Pathway: Cysteine and methionine metabolism - Saccharolobus caldissimus
KEGG pathway scas00270
Organism: Saccharolobus caldissimus (Prokaryotes > Archaea > Thermoproteota > Saccharolobus)
Genes are placed on KEGG's reference pathway by orthology. The organism may not use every step.
Class: Metabolism > Amino acid metabolism

Cysteine and methionine are sulfur-containing amino acids. Cysteine is synthesized from serine through different pathways in different organism groups. In bacteria and plants, cysteine is converted from serine (via acetylserine) by transfer of hydrogen sulfide. In animals, methionine-derived homocysteine is used as sulfur source and its condensation product with serine (cystathionine) is converted to cysteine. Cysteine is metabolized to pyruvate in multiple routes. Methionine is an essential amino acid, which animals cannot synthesize. In bacteria and plants, methionine is synthesized from aspartate. S-Adenosylmethionine (SAM), synthesized from methionine and ATP, is a methyl group donor in many important transfer reactions including DNA methylation for regulation of gene expression. SAM may also be used to regenerate methionine in the methionine salvage pathway.

[Methionine biosynthesis, aspartate => homoserine => methionine (module M00017, partly present)]
1. L-Aspartate => 4-Phospho-L-aspartate. ATP + L-Aspartate <=> ADP + 4-Phospho-L-aspartate (R00480, EC 2.7.2.4). Catalysed by aspartate kinase: SACC_07700.
2. 4-Phospho-L-aspartate => L-Aspartate 4-semialdehyde. L-Aspartate 4-semialdehyde + Orthophosphate + NADP+ <=> 4-Phospho-L-aspartate + NADPH + H+ (R02291, EC 1.2.1.11). Catalysed by aspartate-semialdehyde dehydrogenase: SACC_07690.
3. L-Aspartate 4-semialdehyde <=> L-Homoserine. L-Homoserine + NAD+ <=> L-Aspartate 4-semialdehyde + NADH + H+ (R01773, EC 1.1.1.3). Catalysed by homoserine dehydrogenase: SACC_03240. Alternatively: L-Homoserine + NADP+ <=> L-Aspartate 4-semialdehyde + NADPH + H+ (R01775, EC 1.1.1.3). Catalysed by homoserine dehydrogenase: SACC_03240.
4. L-Homoserine <=> O-Succinyl-L-homoserine. Reaction R01777. No gene is listed for this step.
5. O-Succinyl-L-homoserine => L-Cystathionine. O-Succinyl-L-homoserine + L-Cysteine <=> L-Cystathionine + Succinate (R03260, EC 2.5.1.48). Catalysed by cystathionine gamma-synthase: SACC_19220.
6. From the product of step 3: L-Homoserine => O-Phospho-L-homoserine. ATP + L-Homoserine <=> ADP + O-Phospho-L-homoserine (R01771, EC 2.7.1.39). Catalysed by homoserine kinase: SACC_19230.
7. O-Phospho-L-homoserine => L-Cystathionine. Reaction R13363. No gene is listed for this step.
8. L-Cystathionine => L-Homocysteine. Reaction R01286. No gene is listed for this step.
9. L-Homocysteine => L-Methionine. 5-Methyltetrahydropteroyltri-L-glutamate + L-Homocysteine <=> Tetrahydropteroyltri-L-glutamate + L-Methionine (R04405, EC 2.1.1.14). Catalysed by 5-methyltetrahydropteroyltriglutamate--homocysteine methyltransferase: SACC_06200, SACC_06210.

[Methionine degradation (module M00035, partly present)]
1. L-Methionine => S-Adenosyl-L-methionine. Orthophosphate + Diphosphate + S-Adenosyl-L-methionine <=> ATP + L-Methionine + H2O (R00177, EC 2.5.1.6). Catalysed by S-adenosylmethionine synthetase: SACC_01150.
2. S-Adenosyl-L-methionine => S-Adenosyl-L-homocysteine. S-Adenosyl-L-methionine + DNA cytosine <=> S-Adenosyl-L-homocysteine + 5-Methylcytosine in DNA (R04858, EC 2.1.1.37). Catalysed by DNA (cytosine-5)-methyltransferase 1: SACC_00160, SACC_02000.
3. S-Adenosyl-L-homocysteine => L-Homocysteine. S-Adenosyl-L-homocysteine + H2O <=> Adenosine + L-Homocysteine (R00192, EC 3.13.2.1). Catalysed by adenosylhomocysteinase: SACC_07060.
4. L-Serine + L-Homocysteine => L-Cystathionine. Reaction R01290. No gene is listed for this step.

[Further reactions]
- S-Adenosyl-L-methionine => S-Adenosylmethioninamine. S-Adenosyl-L-methionine + H+ <=> S-Adenosylmethioninamine + CO2 (R00178, EC 4.1.1.50). Catalysed by S-adenosylmethionine decarboxylase: SACC_03910, SACC_04320.
- S-Adenosylmethioninamine => 5'-Methylthioadenosine. S-Adenosylmethioninamine + Putrescine <=> 5'-Methylthioadenosine + Spermidine (R01920, EC 2.5.1.16). Catalysed by spermidine synthase: SACC_07400.
- 5'-Methylthioadenosine => S-Methyl-5-thio-D-ribose 1-phosphate. 5'-Methylthioadenosine + Orthophosphate <=> Adenine + S-Methyl-5-thio-D-ribose 1-phosphate (R01402, EC 2.4.2.28). Catalysed by 5'-methylthioadenosine phosphorylase: SACC_12090, SACC_19470, SACC_24100.
- L-Cystathionine <=> L-Cysteine. L-Cystathionine + H2O <=> L-Cysteine + Ammonia + 2-Oxobutanoate (R01001, EC 4.4.1.1). Catalysed by cystathionine gamma-lyase: SACC_13830.
- O-Acetyl-L-homoserine => L-Homocysteine. O-Acetyl-L-homoserine + Thiosulfate + Thioredoxin + H+ <=> L-Homocysteine + Sulfite + Thioredoxin disulfide + Acetate (R02026). Catalysed by cystathionine gamma-synthase: SACC_19220.
- O-Acetyl-L-homoserine => L-Cystathionine. O-Acetyl-L-homoserine + L-Cysteine <=> L-Cystathionine + Acetate (R03217, EC 2.5.1.48). Catalysed by cystathionine gamma-synthase: SACC_19220.
- O-Succinyl-L-homoserine => 2-Oxobutanoate. O-Succinyl-L-homoserine + H2O <=> 2-Oxobutanoate + Succinate + Ammonia (R00999, EC 2.5.1.48). Catalysed by cystathionine gamma-synthase: SACC_19220.
- O-Succinyl-L-homoserine => L-Homocysteine. O-Succinyl-L-homoserine + Hydrogen sulfide <=> L-Homocysteine + Succinate (R01288, EC 2.5.1.48). Catalysed by cystathionine gamma-synthase: SACC_19220.
- L-Cysteine <=> Pyruvate. L-Cysteine + H2O <=> Hydrogen sulfide + Pyruvate + Ammonia (R00782, EC 4.4.1.1). Catalysed by cystathionine gamma-lyase: SACC_13830.
- 3-Sulfino-L-alanine => 3-Sulfinylpyruvate. 3-Sulfino-L-alanine + 2-Oxoglutarate <=> 3-Sulfinylpyruvate + L-Glutamate (R02619, EC 2.6.1.1). Catalysed by aspartate aminotransferase: SACC_07860.
- Mercaptopyruvate => Pyruvate. Mercaptopyruvate + Thioredoxin <=> Hydrogen sulfide + Pyruvate + Thioredoxin disulfide (R03105, EC 2.8.1.2). Catalysed by thiosulfate/3-mercaptopyruvate sulfurtransferase: SACC_16240.
- L-Cysteine <=> Mercaptopyruvate. L-Cysteine + 2-Oxoglutarate <=> Mercaptopyruvate + Glutamate (R00896, EC 2.6.1.1). Catalysed by aspartate aminotransferase: SACC_07860.
- L-Cysteate <=> 3-Sulfopyruvate. L-Cysteate + 2-Oxoglutarate <=> 3-Sulfopyruvate + L-Glutamate (R02433, EC 2.6.1.1). Catalysed by aspartate aminotransferase: SACC_07860.
- L-Cystine => Thiocysteine. L-Cystine + H2O <=> Pyruvate + Ammonia + Thiocysteine (R02408, EC 4.4.1.1). Catalysed by cystathionine gamma-lyase: SACC_13830.
- 3-Phosphonooxypyruvate <=> 3-Phospho-D-glycerate. 3-Phospho-D-glycerate + NAD+ <=> 3-Phosphonooxypyruvate + NADH + H+ (R01513, EC 1.1.1.95). Catalysed by D-3-phosphoglycerate dehydrogenase / 2-oxoglutarate reductase: SACC_07950.
- (2R)-3-Sulfolactate <=> 3-Sulfopyruvate. (2R)-3-Sulfolactate + NAD+ <=> 3-Sulfopyruvate + NADH + H+ (R07136, EC 1.1.1.37). Catalysed by malate dehydrogenase: SACC_22460.
- (2R)-3-Sulfolactate => HSO3- + Pyruvate. (2R)-3-Sulfolactate <=> Pyruvate + HSO3- (R07633, EC 4.4.1.24). Catalysed by (2R)-sulfolactate sulfo-lyase subunit alpha: SACC_24600; (2R)-sulfolactate sulfo-lyase subunit beta: SACC_24590.

[Compounds on the reference map, across all species]
S-Adenosyl-L-methionine; S-Adenosyl-L-homocysteine; Pyruvate; L-Alanine; L-Aspartate; Glutathione; Sulfate; L-Serine; L-Methionine; Sulfite; L-Cysteine; 2-Oxobutanoate; L-Homocysteine; 5'-Methylthioadenosine; 3-Phospho-D-glycerate; L-Homoserine; Hydrogen sulfide; Methanethiol; L-Aspartate 4-semialdehyde; L-Cystine; L-Cysteate; 3-Sulfino-L-alanine; D-Cysteine; Mercaptopyruvate; O-Acetyl-L-serine; O-Phospho-L-serine; O-Acetyl-L-homoserine; O-Phospho-L-homoserine; O-Succinyl-L-homoserine; S-Adenosylmethioninamine; 4-Methylthio-2-oxobutanoic acid; 1-Aminocyclopropane-1-carboxylate; L-Homocystine; Thiocysteine; Dehydroalanine; L-Cystathionine; (S)-2-Aminobutanoate; L-Methionine S-oxide; 4-Phospho-L-aspartate; 5-Methylthio-D-ribose; N-Formylmethionine; 3-Phosphonooxypyruvate; S-Inosyl-L-homocysteine; S-Ribosyl-L-homocysteine; S-Methyl-5-thio-D-ribose 1-phosphate; S-Methyl-5-thio-D-ribulose 1-phosphate; Nicotianamine; Aminoacyl-L-methionine; S-Glutathionyl-L-cysteine; 3-Sulfinylpyruvate; 3-Sulfopyruvate; 3-Mercaptolactate; S-Sulfo-L-cysteine; Ethylene; 3-(Methylthio)propanoate; Sulfur dioxide; 1-Deoxy-D-xylulose 5-phosphate; HSO3-; (S)-3-Sulfolactate; (2R)-3-Sulfolactate; 1,2-Dihydroxy-5-(methylthio)pent-1-en-3-one; 2,3-Diketo-5-methylthiopentyl-1-phosphate; 2-Hydroxy-3-keto-5-methylthiopentenyl-1-phosphate; N-Acyl-L-homoserine lactone; 5'-S-Methyl-5'-thioinosine; gamma-L-Glutamyl-L-2-aminobutyrate; Ophthalmate; S-Methyl-1-thio-D-xylulose 5-phosphate

[Related pathways]
- Glycolysis / Gluconeogenesis; Alanine, aspartate and glutamate metabolism; Glycine, serine and threonine metabolism; Valine, leucine and isoleucine biosynthesis; Taurine and hypotaurine metabolism; Glutathione metabolism; Pyruvate metabolism; Propanoate metabolism; Pantothenate and CoA biosynthesis; Terpenoid backbone biosynthesis; Sulfur metabolism
